Organism: Liberibacter crescens BT-1, genome GCF_000325745.1 (Alphaproteobacteria); 1 of 12 orthologous groups of one pathway present.

- MenH, 2-succinyl-6-hydroxy-2,4-cyclohexadiene-1-carboxylate synthase (COG0596; EC 4.2.99.20): B488_RS02885 (WP_015273011.1, 240 aa), B488_RS04210 (WP_015273298.1, 269 aa)
Not found in this genome: MenF (COG1169), MenD (COG1165), MenC (COG1441), MenE/FadK (COG0318), MenB (COG0447), FadM (COG0824), MenA (COG1575), MqnA (COG1427), Add (COG1816), MtnN (COG0775), MqnD (COG2107)

Pathway or system: Menaquinone biosynthesis.
